Organism: Canis familiaris

Inferred computationally, by protein orthology, from the curated human pathway; names of forms and residue numbers follow that pathway's proteins.

Steps, following the curated links (steps without a link are placed after those that make their inputs):

Step 1: UTP + D-glucose 1-phosphate => pyrophosphate + UDP-glucose
Equation: G1P + H+ + UTP => PPi + UDP-Glc
Takes place in: cytosol
Enzyme or catalyst: 8xUGP2, UTP:glucose-1-phosphate uridylyltransferase activity (EC 2.7.7.9)
Where:
  G1P = alpha-D-glucose 1-phosphate(2-)
  UDP-Glc = UDP-alpha-D-glucose(2-)
  8xUGP2 = complex of 8 UGP2
PMID: 5427280, 8631325, 5348606
Follows, from another pathway: glycogen-glycogenin-2 + n orthophosphate => limit dextrin-glycogenin-2 + n D-glucose 1-phosphate [PYGL]
Leads to: step 2
Leads on, in another pathway, to: PPA1 hydrolyzes pyrophosphate to orthophosphate; Autoglucosylation of GYG2 complexed with GYS2-a; Autoglucosylation of GYG2 complexed with GYS2-b; Autoglucosylation of GYG1 complexed with GYS1-a; Autoglucosylation of GYG1 complexed with GYS1-b

Step 2: UDP-glucose is oxidised to UDP-glucuronate
Equation: 2 NAD + H2O + UDP-Glc => 3 H+ + 2 NADH + UDP-GlcA
Takes place in: cytosol
Enzyme or catalyst: 6xUGDH, UDP-glucose 6-dehydrogenase activity (EC 1.1.1.22)
Where:
  UDP-GlcA = UDP-alpha-D-glucuronate(3-)
  6xUGDH = complex of 6 UGDH
PMID: 15044486
Leads to: step 3
Leads on, in another pathway, to: HAS1,2,3 mediate the polymerization and export of HA

Step 3: SLC35D1 hexamer transports UDP-GlcA, UDP-GlcNAc from cytosol to endoplasmic reticulum lumen
Equation: UDP-GlcNAc [cytosol] + UDP-GlcA [cytosol] => UDP-GlcNAc [endoplasmic reticulum lumen] + UDP-GlcA [endoplasmic reticulum lumen]
Enzyme or catalyst: SLC35D1 hexamer [endoplasmic reticulum membrane], UDP-glucuronate transmembrane transporter activity
Where:
  UDP-GlcNAc = UDP-N-acetyl-alpha-D-glucosamine(2-)
  SLC35D1 hexamer = complex of 6 SLC35D1
PMID: 11322953

Step 4: UXS1 tetramer decarboxylates UDP-glucuronate to UDP-xylose
Equation: UDP-GlcA + H+ => CO2 + UDP-Xyl
Takes place in: Golgi lumen
Enzyme or catalyst: UXS1 tetramer [Golgi membrane], UDP-glucuronate decarboxylase activity (EC 4.1.1.35)
Where:
  UDP-Xyl = UDP-alpha-D-xylose(2-)
  UXS1 tetramer = complex of 4 UXS1:NAD+
  UXS1:NAD+ = complex of UXS1, NAD
PMID: 25521717, 22810237, 23656592, 11877387
Leads on, in another pathway, to: XYLTs transfer Xyl to core protein

Genes (4): SLC35D1, UGDH, UGP2, UXS1

Name of the pathway: Formation of the active cofactor, UDP-glucuronate
Reactome R-CFA-173599; GO: nucleotide-sugar biosynthetic process (GO:0009226)

Part of: Glucuronidation

PMID: 17482904